Organism: Vagococcus penaei CD276T, genome GCF_001998885.1 (Bacilli); 1 of 18 orthologous groups of one pathway present.

- TraF, Type IV secretion/DNA transfer system protease TraF (COG4959): BW732_RS01190 (WP_179946098.1, 181 aa)
Not found in this genome: VirB1 (COG6031), VirB2 (COG3838), VirB3 (COG3702), VirB4 (COG3451), VirB5 (COG6032), VirB6 (COG3704), VirB7 (COG6033), VirB8 (COG3736), VirB9 (COG3504), VirB10 (COG2948), VirB11 (COG0630), VirD2 (COG3843), VirD4 (COG3505), VirJ (COG3946), TrbD (COG5268), TrbF (COG3701), TrbL (COG3846)

Pathway or system: Type IV secretion system.
